MapMan bin: Cellular respiration > oxidative phosphorylation > NADH dehydrogenase complex > non-core modules > alpha subcomplex
Species: Acer truncatum
Database: MapMan bin assignment (PLAZA 5.0)
Identifier: 2.4.1.4.1
Parent bin: Cellular respiration > oxidative phosphorylation > NADH dehydrogenase complex > non-core modules
Child terms with annotated genes: Cellular respiration > oxidative phosphorylation > NADH dehydrogenase complex > non-core modules > alpha subcomplex > component NDUFA13 (1); Cellular respiration > oxidative phosphorylation > NADH dehydrogenase complex > non-core modules > alpha subcomplex > component NDUFA2 (1); Cellular respiration > oxidative phosphorylation > NADH dehydrogenase complex > non-core modules > alpha subcomplex > component NDUFA3 (1); Cellular respiration > oxidative phosphorylation > NADH dehydrogenase complex > non-core modules > alpha subcomplex > component NDUFA5 (1); Cellular respiration > oxidative phosphorylation > NADH dehydrogenase complex > non-core modules > alpha subcomplex > component NDUFA6 (1); Cellular respiration > oxidative phosphorylation > NADH dehydrogenase complex > non-core modules > alpha subcomplex > component NDUFA7 (1); Cellular respiration > oxidative phosphorylation > NADH dehydrogenase complex > non-core modules > alpha subcomplex > component NDUFA8 (1); Cellular respiration > oxidative phosphorylation > NADH dehydrogenase complex > non-core modules > alpha subcomplex > component NDUFA9 (1); Cellular respiration > oxidative phosphorylation > NADH dehydrogenase complex > non-core modules > alpha subcomplex > component NDUFA12 (1)

Cellular respiration > oxidative phosphorylation > NADH dehydrogenase complex > non-core modules > alpha subcomplex > component NDUFA13 (1):
Atru.chr4.1819

Cellular respiration > oxidative phosphorylation > NADH dehydrogenase complex > non-core modules > alpha subcomplex > component NDUFA2 (1):
Atru.chr12.1484

Cellular respiration > oxidative phosphorylation > NADH dehydrogenase complex > non-core modules > alpha subcomplex > component NDUFA3 (1):
- Atru.chr5.686

Cellular respiration > oxidative phosphorylation > NADH dehydrogenase complex > non-core modules > alpha subcomplex > component NDUFA5 (1):
- Atru.chr1.335

Cellular respiration > oxidative phosphorylation > NADH dehydrogenase complex > non-core modules > alpha subcomplex > component NDUFA6 (1):
- Atru.chr12.1279

Cellular respiration > oxidative phosphorylation > NADH dehydrogenase complex > non-core modules > alpha subcomplex > component NDUFA7 (1):
Atru.chr9.555

Cellular respiration > oxidative phosphorylation > NADH dehydrogenase complex > non-core modules > alpha subcomplex > component NDUFA8 (1):
Atru.chr4.2722

Cellular respiration > oxidative phosphorylation > NADH dehydrogenase complex > non-core modules > alpha subcomplex > component NDUFA9 (1):
- Atru.chr5.1869

Cellular respiration > oxidative phosphorylation > NADH dehydrogenase complex > non-core modules > alpha subcomplex > component NDUFA12 (1):
- Atru.chr12.1978
